DNA damage response > nucleotide excision repair (NER) > global genome nucleotide excision repair (GG-NER) > multifunctional centrin (CEN1/2)
Spirodela polyrhiza, MapMan bin assignment (PLAZA 5.0)

Identifier: 14.6.1.1
Parent bin: DNA damage response > nucleotide excision repair (NER) > global genome nucleotide excision repair (GG-NER)

Genes assigned to this bin (1):
- Spipo2G0046500
